# Glycolysis / Gluconeogenesis - Desulfosarcina alkanivorans
KEGG pathway dalk00010
Organism: Desulfosarcina alkanivorans (Prokaryotes > Bacteria > Thermodesulfobacteriota > Desulfosarcina)
Derived from the reference map by orthology, which does not show that the pathway is active here.
Only part of this genome's gene assignments is listed here.
Class: Metabolism > Carbohydrate metabolism

Glycolysis, core module involving three-carbon compounds (module M00002, complete in this genome):
(1) Glycerone phosphate <=> D-Glyceraldehyde 3-phosphate. D-Glyceraldehyde 3-phosphate <=> Glycerone phosphate (R01015, EC 5.3.1.1). Catalysed by triosephosphate isomerase (TIM): tpi (DSCA_04600).
(2) D-Glyceraldehyde 3-phosphate <=> 3-Phospho-D-glyceroyl phosphate. D-Glyceraldehyde 3-phosphate + Orthophosphate + NAD+ <=> 3-Phospho-D-glyceroyl phosphate + NADH + H+ (R01061, EC 1.2.1.12). Catalysed by glyceraldehyde 3-phosphate dehydrogenase (phosphorylating): DSCA_04610, DSCA_24620.
(3) 3-Phospho-D-glyceroyl phosphate <=> 3-Phospho-D-glycerate. ATP + 3-Phospho-D-glycerate <=> ADP + 3-Phospho-D-glyceroyl phosphate (R01512, EC 2.7.2.3). Catalysed by phosphoglycerate kinase: pgk (DSCA_62060).
(4) 3-Phospho-D-glycerate <=> 2-Phospho-D-glycerate. 2-Phospho-D-glycerate <=> 3-Phospho-D-glycerate (R01518, EC 5.4.2.12). Catalysed by 2,3-bisphosphoglycerate-independent phosphoglycerate mutase: gpmI (DSCA_46650).
(5) 2-Phospho-D-glycerate <=> Phosphoenolpyruvate. 2-Phospho-D-glycerate <=> Phosphoenolpyruvate + H2O (R00658, EC 4.2.1.11). Catalysed by enolase 1/2/3: eno (DSCA_55030).
(6) Phosphoenolpyruvate => Pyruvate. ATP + Pyruvate <=> ADP + Phosphoenolpyruvate (R00200, EC 2.7.1.40). Catalysed by pyruvate kinase: pyk_1 (DSCA_21760), pyk_2 (DSCA_47760).

Pyruvate oxidation, pyruvate => acetyl-CoA (module M00307, complete in this genome):
(1) Pyruvate + Thiamin diphosphate => 2-(alpha-Hydroxyethyl)thiamine diphosphate. Pyruvate + Thiamin diphosphate <=> 2-(alpha-Hydroxyethyl)thiamine diphosphate + CO2 (R00014, EC 1.2.4.1). Catalysed by pyruvate dehydrogenase E1 component: DSCA_42810.
(2) 2-(alpha-Hydroxyethyl)thiamine diphosphate + Enzyme N6-(lipoyl)lysine <=> [Dihydrolipoyllysine-residue acetyltransferase] S-acetyldihydrolipoyllysine + Thiamin diphosphate (R03270, EC 1.2.4.1). Catalysed by pyruvate dehydrogenase E1 component: DSCA_42810.
(3) [Dihydrolipoyllysine-residue acetyltransferase] S-acetyldihydrolipoyllysine <=> Acetyl-CoA + Enzyme N6-(dihydrolipoyl)lysine. Acetyl-CoA + Enzyme N6-(dihydrolipoyl)lysine <=> CoA + [Dihydrolipoyllysine-residue acetyltransferase] S-acetyldihydrolipoyllysine (R02569, EC 2.3.1.12). Catalysed by pyruvate dehydrogenase E2 component (dihydrolipoyllysine-residue acetyltransferase): DSCA_42800.
- Alternative to steps 1-3: Pyruvate => Acetyl-CoA. Pyruvate + CoA + NAD+ <=> Acetyl-CoA + CO2 + NADH + H+ (R00209, EC 1.2.1.104). Catalysed by pyruvate dehydrogenase E1 component: DSCA_42810; dihydrolipoyl dehydrogenase: lpdA-1 (DSCA_29700), DSCA_34570, lpdA (DSCA_42790); pyruvate dehydrogenase E2 component (dihydrolipoyllysine-residue acetyltransferase): DSCA_42800. Alternatively: 2 Reduced ferredoxin + Acetyl-CoA + CO2 + 2 H+ <=> 2 Oxidized ferredoxin + Pyruvate + CoA (R01196, EC 1.2.7.1, 1.2.7.11). Catalysed by pyruvate ferredoxin oxidoreductase alpha subunit: DSCA_29980; pyruvate ferredoxin oxidoreductase gamma subunit: DSCA_30000; 2-oxoglutarate/2-oxoacid ferredoxin oxidoreductase subunit alpha: DSCA_04860, korA_1 (DSCA_23980), korA_2 (DSCA_24130), DSCA_32460, korA_3 (DSCA_62770); 2-oxoglutarate/2-oxoacid ferredoxin oxidoreductase subunit beta: DSCA_04870, korB_1 (DSCA_23970), korB_2 (DSCA_24120), DSCA_32450, korB_3 (DSCA_62780); pyruvate-ferredoxin/flavodoxin oxidoreductase: poR (DSCA_52570). Alternatively: Pyruvate + CoA + Oxidized flavodoxin <=> Acetyl-CoA + CO2 + Reduced flavodoxin (R10866, EC 1.2.8.1). Catalysed by pyruvate-ferredoxin/flavodoxin oxidoreductase: poR.
(4) Enzyme N6-(dihydrolipoyl)lysine <=> Enzyme N6-(lipoyl)lysine. Enzyme N6-(dihydrolipoyl)lysine + NAD+ <=> Enzyme N6-(lipoyl)lysine + NADH + H+ (R07618, EC 1.8.1.4). Catalysed by dihydrolipoyl dehydrogenase: lpdA-1, DSCA_34570, lpdA.

Glycolysis (Embden-Meyerhof pathway), glucose => pyruvate (module M00001, partly present):
(1) alpha-D-Glucose => alpha-D-Glucose 6-phosphate. Reaction R01786 or R02189 or R09085.
(2) alpha-D-Glucose 6-phosphate <=> D-Fructose 6-phosphate (R13199, EC 5.3.1.9). Catalysed by glucose-6-phosphate isomerase: pgi (DSCA_08980).
(3) D-Fructose 6-phosphate => D-Fructose 1,6-bisphosphate. ATP + D-Fructose 6-phosphate <=> ADP + D-Fructose 1,6-bisphosphate (R00756, EC 2.7.1.11). Catalysed by 6-phosphofructokinase 1: pfkA (DSCA_14760).
(4) D-Fructose 1,6-bisphosphate <=> Glycerone phosphate + D-Glyceraldehyde 3-phosphate (R01068, EC 4.1.2.13). Catalysed by fructose-bisphosphate aldolase, class II: DSCA_14800.
(5) Glycerone phosphate <=> D-Glyceraldehyde 3-phosphate. Reaction R01015 (tpi), as in step 1 of module M00002.
(6) D-Glyceraldehyde 3-phosphate <=> 3-Phospho-D-glyceroyl phosphate. Reaction R01061 (DSCA_04610, DSCA_24620), as in step 2 of module M00002.
(7) 3-Phospho-D-glyceroyl phosphate <=> 3-Phospho-D-glycerate. Reaction R01512 (pgk), as in step 3 of module M00002.
(8) 3-Phospho-D-glycerate <=> 2-Phospho-D-glycerate. Reaction R01518 (gpmI), as in step 4 of module M00002.
(9) 2-Phospho-D-glycerate <=> Phosphoenolpyruvate. Reaction R00658 (eno), as in step 5 of module M00002.
(10) Phosphoenolpyruvate => Pyruvate. Reaction R00200 (pyk_1, pyk_2), as in step 6 of module M00002.

Gluconeogenesis, oxaloacetate => fructose-6P (module M00003, partly present):
(1) Oxaloacetate => Phosphoenolpyruvate. GTP + Oxaloacetate <=> GDP + Phosphoenolpyruvate + CO2 (R00431, EC 4.1.1.32). Catalysed by phosphoenolpyruvate carboxykinase (GTP): DSCA_46330. Alternatively: ITP + Oxaloacetate <=> IDP + Phosphoenolpyruvate + CO2 (R00726, EC 4.1.1.32). Catalysed by phosphoenolpyruvate carboxykinase (GTP): DSCA_46330.
(2) Phosphoenolpyruvate <=> 2-Phospho-D-glycerate. Reaction R00658 (eno), as in step 5 of module M00002.
(3) 2-Phospho-D-glycerate <=> 3-Phospho-D-glycerate. Reaction R01518 (gpmI), as in step 4 of module M00002.
(4) 3-Phospho-D-glycerate <=> 3-Phospho-D-glyceroyl phosphate. Reaction R01512 (pgk), as in step 3 of module M00002.
(5) 3-Phospho-D-glyceroyl phosphate <=> D-Glyceraldehyde 3-phosphate. Reaction R01061 (DSCA_04610, DSCA_24620), as in step 2 of module M00002.
(6) D-Glyceraldehyde 3-phosphate <=> Glycerone phosphate. Reaction R01015 (tpi), as in step 1 of module M00002.
(7) Glycerone phosphate + D-Glyceraldehyde 3-phosphate <=> D-Fructose 1,6-bisphosphate. Reaction R01068 (DSCA_14800), as in step 4 of module M00001.
(8) D-Fructose 1,6-bisphosphate => D-Fructose 6-phosphate. Reaction R00762.

Further reactions:
- alpha-D-Glucose 6-phosphate <=> beta-D-Glucose 6-phosphate (R02739, EC 5.3.1.9). Catalysed by glucose-6-phosphate isomerase: pgi.
- alpha-D-Glucose 6-phosphate <=> beta-D-Fructose 6-phosphate (R02740, EC 5.3.1.9). Catalysed by glucose-6-phosphate isomerase: pgi.
- D-Fructose 6-phosphate <=> D-Fructose 1,6-bisphosphate. Diphosphate + D-Fructose 6-phosphate <=> Orthophosphate + D-Fructose 1,6-bisphosphate (R00764, EC 2.7.1.90). Catalysed by diphosphate-dependent phosphofructokinase: DSCA_16450.
- Pyruvate <=> Phosphoenolpyruvate. ATP + Pyruvate + H2O <=> AMP + Phosphoenolpyruvate + Orthophosphate (R00199, EC 2.7.9.2). Catalysed by pyruvate, water dikinase: DSCA_05300, DSCA_26940, DSCA_61840.
- Pyruvate <=> Phosphoenolpyruvate. ATP + Pyruvate + Orthophosphate <=> AMP + Phosphoenolpyruvate + Diphosphate (R00206, EC 2.7.9.1). Catalysed by pyruvate, orthophosphate dikinase: DSCA_24600, DSCA_52840.
- Acetyl-CoA => Acetate. ATP + Acetate + CoA <=> ADP + Acetyl-CoA + Orthophosphate (R00229, EC 6.2.1.13). Catalysed by acetate---CoA ligase (ADP-forming) subunit alpha: DSCA_19330, DSCA_36520, DSCA_46000; acetate---CoA ligase (ADP-forming) subunit beta: DSCA_19340, DSCA_36500, DSCA_46010; acetate---CoA ligase (ADP-forming): DSCA_19330, DSCA_13490, DSCA_37820, DSCA_39310, DSCA_47130, DSCA_52540.
- Acetate => Acetyl-CoA. ATP + Acetate + CoA <=> AMP + Diphosphate + Acetyl-CoA (R00235, EC 6.2.1.1). Catalysed by acetyl-CoA synthetase: acs_1 (DSCA_09410), acsA (DSCA_33700), DSCA_37620.
- Ethanol <=> Acetaldehyde. Ethanol + NAD+ <=> Acetaldehyde + NADH + H+ (R00754, EC 1.1.1.1). Catalysed by alcohol dehydrogenase: DSCA_07680, dhaT (DSCA_07690); alcohol dehydrogenase, propanol-preferring: DSCA_31830.
- D-Glucose 1-phosphate <=> alpha-D-Glucose 6-phosphate (R00959, EC 5.4.2.2). Catalysed by phosphoglucomutase: pmm (DSCA_49410).

Modules complete in this genome:
- Glycolysis, core module involving three-carbon compounds (M00002)
- Pyruvate oxidation, pyruvate => acetyl-CoA (M00307)
